Flavonoid, isoflavonoid, and polyphenol metabolism in Bacillus cereus Rock1 3
Subsystem of AGORA2 Bacillus cereus Rock1 3, a genome-scale metabolic model of Bacillus cereus Rock1 3, version 2.01. It holds 33 reactions and 22 genes.

1. S-Adenosyl-L-methionine:Anhalonidine O-methyltransferase (AHDNMT)
   Anhalonidine + S-Adenosyl-L-methionine <=> S-Adenosyl-L-homocysteine + Anhalonine + H+  (cytosol)
   Genes: BCERE0017_RS05360 or I0K03_RS05955

2. S-adenosyl-L-methionine:aklanonate O-methyltransferase (AKMT)
   Aklanonic acid + S-Adenosyl-L-methionine <=> S-Adenosyl-L-homocysteine + Aklanonic acid methyl ester  (cytosol)
   Genes: I0K03_RS05955 or BCERE0017_RS05360

3. S-Adenosyl-L-methionine:zymosterol C-methyltransferase (AMZMT)
   S-Adenosyl-L-methionine + zymosterol <=> S-Adenosyl-L-homocysteine + Fecosterol + H+  (cytosol)
   Genes: I0K03_RS10795 or BCERE0017_RS09530

4. S-Adenosyl-L-methionine: Cycloartenol Methyltransferase (CARTNLMT)
   S-Adenosyl-L-methionine + Cycloartenol <=> 24-Methylenecycloartanol + S-Adenosyl-L-homocysteine + H+  (cytosol)
   Genes: BCERE0017_RS09530 or I0K03_RS10795

5. S-Adenosyl-L-methionine:D-cathine N-methyltransferase (CTHNMT)
   S-Adenosyl-L-methionine + Cathine <=> S-Adenosyl-L-homocysteine + H+ + (+)-Pseudoephedrine  (cytosol)
   Genes: I0K03_RS05955 or BCERE0017_RS05360

6. S-adenosyl-L-methionine:4-demethylpremithramycinone O-methyltransferase (DMPTCNMT)
   4-Demethylpremithramycinone + S-Adenosyl-L-methionine <=> S-Adenosyl-L-homocysteine + H+ + Premithramycinone  (cytosol)
   Genes: I0K03_RS05955 or BCERE0017_RS05360

7. S-adenosyl-L-methionine:demethylspheroidene O-methyltransferase (DMSDMT)
   S-Adenosyl-L-methionine + Hydroxyspirilloxanthin <=> S-Adenosyl-L-homocysteine + H+ + Spirilloxanthin  (cytosol)
   Genes: BCERE0017_RS05360 or I0K03_RS05955

8. S-adenosyl-L-methionine:demethylspheroidene O-methyltransferase (DMSDNMT)
   3,4-Dehydrorhodopin + S-Adenosyl-L-methionine <=> S-Adenosyl-L-homocysteine + Anhydrorhodovibrin + H+  (cytosol)
   Genes: BCERE0017_RS05360 or I0K03_RS05955

9. S-adenosyl-L-methionine:demethylspheroidene O-methyltransferase (DMSPDMT)
   S-Adenosyl-L-methionine + Demethylspheroidene <=> S-Adenosyl-L-homocysteine + H+ + Spheroidene  (cytosol)
   Genes: BCERE0017_RS05360 or I0K03_RS05955

10. S-adenosyl-L-methionine:demethylspheroidene O-methyltransferase (DMSPDNMT)
   3,4-Dihydrorhodovibrin + S-Adenosyl-L-methionine <=> S-Adenosyl-L-homocysteine + H+ + 3,4,3,4-Tetrahydrospirilloxanthin  (cytosol)
   Genes: BCERE0017_RS05360 or I0K03_RS05955

11. S-adenosyl-L-methionine:demethylspheroidene O-methyltransferase (DMTHSMT)
   S-Adenosyl-L-methionine + Rhodopin <=> 3,4-Dihydroanhydrorhodovibrin + S-Adenosyl-L-homocysteine + H+  (cytosol)
   Genes: BCERE0017_RS05360 or I0K03_RS05955

12. S-Adenosyl-L-methionine: Floramultine O-methyltransferase (FMLTNMT)
   S-Adenosyl-L-methionine + Floramultine <=> S-Adenosyl-L-homocysteine + H+ + Kreysigine  (cytosol)
   Genes: BCERE0017_RS05360 or I0K03_RS05955

13. S-Adenosyl-L-methionine: 2-Hexaprenyl-6-methoxy-1,4-benzoquinone methyltransferase (HMBQMT)
   2-Hexaprenyl-6-methoxy-1,4-benzoquinone + S-Adenosyl-L-methionine <=> 2-Hexaprenyl-3-methyl-6-methoxy-1,4-benzoquinone + S-Adenosyl-L-homocysteine + H+  (cytosol)
   Genes: BCERE0017_RS05360 or I0K03_RS05955

14. S-Adenosyl-L-methionine: 2-Hexaprenyl-6-hydroxyphenol methyltransferase (HPHPMT)
   2-Hexaprenyl-6-hydroxyphenol + S-Adenosyl-L-methionine <=> 2-Hexaprenyl-6-methoxyphenol + S-Adenosyl-L-homocysteine + H+  (cytosol)
   Genes: BCERE0017_RS05360 or I0K03_RS05955

15. S-Adenosyl-L-methionine:Isoandrocymbine O-methyltransferase (IACBNMT)
   S-Adenosyl-L-methionine + Isoandrocymbine <=> S-Adenosyl-L-homocysteine + H+ + O-Methylandrocymbine  (cytosol)
   Genes: BCERE0017_RS05360 or I0K03_RS05955

16. S-adenosyl-L-methionine:juvenile hormone III acid O-methyltransferase (JHIIIMT)
   S-Adenosyl-L-methionine + Juvenile hormone III acid <=> S-Adenosyl-L-homocysteine + Juvenile hormone III  (cytosol)
   Genes: I0K03_RS05955 or BCERE0017_RS05360

17. S-adenosyl-L-methionine:2-methyl-6-phytyl-1,4-benzoquinol C3-methyltransferase (MBQMT)
   2-Methyl-6-phytylquinol + S-Adenosyl-L-methionine <=> 2,3-Dimethyl-5-phytylquinol + S-Adenosyl-L-homocysteine + H+  (cytosol)
   Genes: I0K03_RS05955 or BCERE0017_RS05360

18. S-adenosyl-L-methionine:16-methoxy-2,3-dihydro-3-hydroxytabersonine N-methyltransferase (MDHHTMT)
   16-Methoxy-2,3-dihydro-3-hydroxytabersonine + S-Adenosyl-L-methionine <=> S-Adenosyl-L-homocysteine + Deacetoxyvindoline + H+  (cytosol)
   Genes: panB or BCERE0017_RS07045

19. S-Adenosyl-L-methionine:norephedrine N-methyltransferase (NEDNMT)
   S-Adenosyl-L-methionine + Norephedrine <=> S-Adenosyl-L-homocysteine + Ephedrine + H+  (cytosol)
   Genes: BCERE0017_RS05360 or I0K03_RS05955

20. S-adenosyl-L-methionine:nogalonic-acid O-methyltransferase (NGNTMT)
   S-Adenosyl-L-methionine + Nogalonic acid <=> S-Adenosyl-L-homocysteine + Nogalonic acid methyl ester  (cytosol)
   Genes: I0K03_RS05955 or BCERE0017_RS05360

21. Deoxylimonate A-ring-lactonohydrolase (DOLH)
   Deoxylimonate + H2O <=> Deoxylimononic acid D-ring-lactone + H+  (cytosol)
   Genes: BCERE0017_RS08030 or BCERE0017_RS22490

22. hydroxycinnamoyl-CoA:anthocyanidin 3,5-diglucoside 5-O-glucoside-6-O-hydroxycinnamoyltransferase (HCCOAHCLT)
   Caffeoyl-CoA + Pelargonidin 3,5-di-beta-D-glucoside <=> CoA + H+ + Pelargonidin 3-glucoside 5-caffeoylglucoside  (cytosol)
   Genes: BCERE0017_RS00195

23. hydroxycinnamoyl-CoA:anthocyanidin 3,5-diglucoside 5-O-glucoside-6-O-hydroxycinnamoyltransferase (HCCOAHCMLT)
   Caffeoyl-CoA + Delphinidin 3,5-diglucoside <=> CoA + Delphinidin 3-glucoside 5-caffoyl-glucoside + H+  (cytosol)
   Genes: BCERE0017_RS00195

24. hydroxycinnamoyl-CoA:anthocyanidin 3,5-diglucoside 5-O-glucoside-6-O-hydroxycinnamoyltransferase (HCCOAHCT)
   4-coumaroyl-CoA(4-) + Pelargonidin 3,5-di-beta-D-glucoside <=> Pelargonidin 3-O-beta-D-glucoside 5-O-(6-coumaroyl-beta-D-glucoside) + CoA  (cytosol)
   Genes: BCERE0017_RS00195

25. hydroxycinnamoyl-CoA:anthocyanidin 3,5-diglucoside 5-O-glucoside-6-O-hydroxycinnamoyltransferase (HCLCOAHCT)
   4-coumaroyl-CoA(4-) + Delphinidin 3,5-diglucoside <=> Delphinidin 3-O-beta-D-glucoside 5-O-(6-coumaroyl-beta-D-glucoside) + CoA  (cytosol)
   Genes: BCERE0017_RS00195

26. hydroxycinnamoyl-CoA:anthocyanidin 3,5-diglucoside 5-O-glucoside-6-O-hydroxycinnamoyltransferase (HCMLCOAHCLT)
   Caffeoyl-CoA + Cyanin <=> Cyanidin 3-glucoside 5-caffeoylglucoside + CoA + H+  (cytosol)
   Genes: BCERE0017_RS00195

27. hydroxycinnamoyl-CoA:anthocyanidin 3,5-diglucoside 5-O-glucoside-6-O-hydroxycinnamoyltransferase (HCMLCOAHCT)
   4-coumaroyl-CoA(4-) + Cyanin <=> Cyanidin 3-O-beta-D-glucoside 5-O-(6-coumaroyl-beta-D-glucoside) + CoA  (cytosol)
   Genes: BCERE0017_RS00195

28. Kievitone-hydrate hydro-lyase (KVTNHHL)
   Kievitone hydrate <=> H2O + Kievitone  (cytosol)
   Genes: BCERE0017_RS16740

29. (R)-mandelate:NAD+ 2-oxidoreductase (MNDLTOR)
   NAD+ + (R)-Mandelate <=> Benzoylformate + H+ + NADH  (cytosol)
   Genes: WP_000039424.1 or BCERE0017_RS10970 or BCERE0017_RS17735 or asd

30. (R)-(+)-Citronellal:NAD+ Oxidoreductase (RCTRNLOR)
   H2O + NAD+ + (R)-(+)-Citronellal <=> Citronellate + 2 H+ + NADH  (cytosol)
   Genes: WP_000039424.1 or BCERE0017_RS17735 or BCERE0017_RS10970 or asd

31. (S)-(-)-Citronellal:NAD+ Oxidoreductase (SCTRNLOR)
   H2O + NAD+ + (S)-3,7-Dimethyloct-6-enal <=> Citronellate + 2 H+ + NADH  (cytosol)
   Genes: BCERE0017_RS17735 or BCERE0017_RS10970 or asd or WP_000039424.1

32. violaxanthin-neoxanthin isomerase (epoxide-opening) (VXNTHNNI)
   Violaxanthin <=> Neoxanthin  (cytosol)
   Genes: WP_001033547.1 or WP_000134950.1 or WP_001166462.1 or WP_000208274.1 or WP_001042060.1 or WP_000102868.1 or BCERE0017_RS11255 or WP_000264991.1

33. violaxanthin-neoxanthin isomerase (epoxide-opening) (VXTHNNXI)
   9-cis-Neoxanthin <=> 9-cis-Violaxanthin  (cytosol)
   Genes: WP_001166462.1 or WP_001033547.1 or WP_000134950.1 or BCERE0017_RS11255 or WP_000264991.1 or WP_000208274.1 or WP_000102868.1 or WP_001042060.1

Genes: BCERE0017_RS05360, I0K03_RS05955, I0K03_RS10795, BCERE0017_RS09530, BCERE0017_RS08030, BCERE0017_RS22490, BCERE0017_RS00195, BCERE0017_RS16740, panB, BCERE0017_RS07045, WP_000039424.1, BCERE0017_RS10970, BCERE0017_RS17735, asd, WP_001033547.1, WP_000134950.1, WP_001166462.1, WP_000208274.1, WP_001042060.1, WP_000102868.1, BCERE0017_RS11255, WP_000264991.1